Organism: Oryza glumaepatula

Inferred computationally, by protein orthology, from the curated rice pathway; names of forms and residue numbers follow that pathway's proteins.

Steps (the source gives no order):

Step 1. D-ononitol+galactinol->D-galactosylononitol+myo-inositol
Equation: D-ononitol + galactinol -> D-galactosylononitol + myo-inositol
Location: cytosol
Where:
  galactinol = alpha-D-galactosyl-(1->3)-1D-myo-inositol

Step 2. D-pinitol+galactinol->galactopinitol A+myo-inositol
Equation: D-pinitol + galactinol -> galactopinitol A + myo-inositol
Location: cytosol
Catalyst: galactosyltransferase family, hexosyltransferase activity (EC 2.4.1)
Where:
  galactosyltransferase family = any of OGLUM02G21310, OGLUM12G20380, OGLUM09G12910, OGLUM08G02050

Genes (4): OGLUM02G21310, OGLUM08G02050, OGLUM09G12910, OGLUM12G20380

Name of the pathway: Galactosylcyclitol biosynthesis
Plant Reactome R-OGU-1119341; GO: carbohydrate derivative biosynthetic process (GO:1901137)

Part of: Secondary metabolism